Riboflavin biosynthesis in Novispirillum itersonii

Class: Cofactor biosynthesis. Proteins placed by automatic annotation (unreviewed entries).

Sub-pathway: 2-hydroxy-3-oxobutyl phosphate from D-ribulose 5-phosphate
Step 1 of 1: 3,4-dihydroxy-2-butanone-4-phosphate synthase (EC 4.1.99.12). Genes: ribB (FHS48_001477, A0A7W9ZEK7), ribB (FHS48_001912, A0A7X0DM07)
  D-ribulose 5-phosphate = (2S)-2-hydroxy-3-oxobutyl phosphate + formate + H(+) [RHEA:18457]

Sub-pathway: 5-amino-6-(D-ribitylamino)uracil from GTP
Step 1 of 4: GTP cyclohydrolase II (EC 3.5.4.25). Genes: ribA (FHS48_001166, A0A7W9ZEQ7)
  GTP + 4 H2O = 2,5-diamino-6-hydroxy-4-(5-phosphoribosylamino)-pyrimidine + formate + 2 phosphate + 3 H(+) [RHEA:23704]
Step 2 of 4: diaminohydroxyphosphoribosylaminopyrimidine deaminase (EC 3.5.4.26); 5-amino-6-(5-phosphoribosylamino)uracil reductase (EC 1.1.1.193). Genes: FHS48_001479 (A0A7W9ZH96)
  2,5-diamino-6-hydroxy-4-(5-phosphoribosylamino)-pyrimidine + H2O + H(+) = 5-amino-6-(5-phospho-D-ribosylamino)uracil + NH4(+) [RHEA:21868]
  5-amino-6-(5-phospho-D-ribitylamino)uracil + NADP(+) = 5-amino-6-(5-phospho-D-ribosylamino)uracil + NADPH + H(+) [RHEA:17845]

Sub-pathway: riboflavin from 2-hydroxy-3-oxobutyl phosphate and 5-amino-6-(D-ribitylamino)uracil
Step 1 of 2: 6,7-dimethyl-8-ribityllumazine synthase (EC 2.5.1.78). Genes: ribH (FHS48_001476, A0A7W9ZEM2), ribH (FHS48_003354, A0A7X0DN95)
  (2S)-2-hydroxy-3-oxobutyl phosphate + 5-amino-6-(D-ribitylamino)uracil = 6,7-dimethyl-8-(1-D-ribityl)lumazine + phosphate + 2 H2O + H(+) [RHEA:26152]
